Organism: Eutrema salsugineum
Source: PlantRegMap
Method: promoter scan with the factor's binding motif, no further support

Genes with the motif in their promoter (111):
Thhalv10015898m.g, Thhalv10005332m.g, Thhalv10021946m.g, Thhalv10023099m.g, Thhalv10029367m.g, Thhalv10029491m.g, Thhalv10000046m.g, Thhalv10012148m.g, Thhalv10017010m.g, Thhalv10013999m.g, Thhalv10024445m.g, Thhalv10027815m.g, Thhalv10006928m.g, Thhalv10023046m.g, Thhalv10010873m.g, Thhalv10007171m.g, Thhalv10003650m.g, Thhalv10001629m.g, Thhalv10009010m.g, Thhalv10029416m.g, Thhalv10000302m.g, Thhalv10021070m.g, Thhalv10019083m.g, Thhalv10026042m.g, Thhalv10025665m.g,
Thhalv10024867m.g, Thhalv10000769m.g, Thhalv10014503m.g, Thhalv10015939m.g, Thhalv10005623m.g, Thhalv10007183m.g, Thhalv10028077m.g, Thhalv10003578m.g, Thhalv10005963m.g, Thhalv10012166m.g, Thhalv10006682m.g, Thhalv10003749m.g, Thhalv10029332m.g, Thhalv10007175m.g, Thhalv10004900m.g, Thhalv10015413m.g, Thhalv10021371m.g, Thhalv10006587m.g, Thhalv10027819m.g, Thhalv10027196m.g, Thhalv10010638m.g, Thhalv10004573m.g, Thhalv10017647m.g, Thhalv10004817m.g, Thhalv10023540m.g,
Thhalv10002189m.g, Thhalv10010067m.g, Thhalv10021870m.g, Thhalv10016364m.g, Thhalv10011553m.g, Thhalv10005517m.g, Thhalv10016453m.g, Thhalv10026974m.g, Thhalv10011258m.g, Thhalv10008462m.g, Thhalv10015110m.g, Thhalv10019958m.g, Thhalv10026980m.g, Thhalv10009913m.g, Thhalv10013274m.g, Thhalv10000126m.g, Thhalv10025541m.g, Thhalv10014943m.g, Thhalv10026612m.g, Thhalv10018825m.g, Thhalv10002164m.g, Thhalv10020702m.g, Thhalv10015148m.g, Thhalv10027858m.g, Thhalv10003574m.g,
Thhalv10015674m.g, Thhalv10016049m.g, Thhalv10003247m.g, Thhalv10008761m.g, Thhalv10000604m.g, Thhalv10015762m.g, Thhalv10004204m.g, Thhalv10025348m.g, Thhalv10021913m.g, Thhalv10000714m.g, Thhalv10004855m.g, Thhalv10012568m.g, Thhalv10009545m.g, Thhalv10012022m.g, Thhalv10008935m.g, Thhalv10029455m.g, Thhalv10029327m.g, Thhalv10000319m.g, Thhalv10017907m.g, Thhalv10029313m.g, Thhalv10025457m.g, Thhalv10011953m.g, Thhalv10013205m.g, Thhalv10000325m.g, Thhalv10016677m.g,
Thhalv10001722m.g, Thhalv10010511m.g, Thhalv10002339m.g, Thhalv10001360m.g, Thhalv10007598m.g, Thhalv10010417m.g, Thhalv10017941m.g, Thhalv10005327m.g, Thhalv10024252m.g, Thhalv10006710m.g, Thhalv10026192m.g

Regulon: Thhalv10011686m.g targets
